5-phospho-alpha-D-ribose 1-diphosphate biosynthesis in Desulfomicrobium orale DSM 12838

Class: Metabolic intermediate biosynthesis. Proteins placed by automatic annotation (unreviewed entries).

Sub-pathway: 5-phospho-alpha-D-ribose 1-diphosphate from D-ribose 5-phosphate (route I)
Step 1 of 1: ribose-phosphate diphosphokinase (EC 2.7.6.1). Genes: prs (AXF15_08000, A0A0X8JQT0)
  D-ribose 5-phosphate + ATP = 5-phospho-alpha-D-ribose 1-diphosphate + AMP + H(+) [RHEA:15609]
